Organism: Candidatus Methylomirabilis limnetica. Proteins placed by automatic annotation (unreviewed entries).

Sub-pathway: phosphatidylethanolamine from CDP-diacylglycerol
Step 2 of 2: phosphatidylserine decarboxylase (EC 4.1.1.65). Genes: psd (CLG94_03400, A0A2T4U030)
  a 1,2-diacyl-sn-glycero-3-phospho-L-serine + H(+) = a 1,2-diacyl-sn-glycero-3-phosphoethanolamine + CO2 [RHEA:20828]

Pathway: phosphatidylethanolamine biosynthesis (phospholipid metabolism) in Candidatus Methylomirabilis limnetica.
